Pathway: Sulfur metabolism - Desulfobaculum bizertense
KEGG pathway pbiz00920
Organism: Desulfobaculum bizertense (Prokaryotes > Bacteria > Thermodesulfobacteriota > Desulfobaculum)
Genes are placed on KEGG's reference pathway by orthology. The organism may not use every step.
Class: Metabolism > Energy metabolism

[Dissimilatory sulfate reduction, sulfate => H2S (module M00596, complete in this genome)]
1. Sulfate <=> Adenylyl sulfate. ATP + Sulfate <=> Diphosphate + Adenylyl sulfate (R00529, EC 2.7.7.4). Catalysed by sulfate adenylyltransferase: sat (LWC08_14805).
2. Adenylyl sulfate <=> Sulfite. AMP + Sulfite + FAD <=> Adenylyl sulfate + FADH2 (R08553, EC 1.8.99.2). Catalysed by adenylylsulfate reductase, subunit A: aprA (LWC08_14795); adenylylsulfate reductase, subunit B: aprB (LWC08_14800).
3. Sulfite <=> Protein-trisulfide. Protein-trisulfide + NAD+ + 3 H2O <=> Protein dithiol + Sulfite + NADH + H+ (R00861, EC 1.8.1.22). Catalysed by dissimilatory sulfite reductase alpha subunit: dsrA (LWC08_10495); dissimilatory sulfite reductase beta subunit: dsrB (LWC08_10490).
4. Protein-trisulfide <=> Hydrogen sulfide. Hydrogen sulfide + Protein dithiol + 2 p-Benzoquinone <=> Protein-trisulfide + 2 Hydroquinone (R13227, EC 1.8.5.10). Catalysed by [DsrC]-trisulfide reductase subunit M: dsrM (LWC08_13065); [DsrC]-trisulfide reductase subunit K: LWC08_13060; [DsrC]-trisulfide reductase subunit J: dsrJ (LWC08_13055); [DsrC]-trisulfide reductase subunit O: LWC08_13050; [DsrC]-trisulfide reductase subunit P: nrfD (LWC08_13045).

[Cysteine biosynthesis, serine => cysteine (module M00021, complete in this genome)]
1. L-Serine => O-Acetyl-L-serine. L-Serine + Acetyl-CoA <=> O-Acetyl-L-serine + CoA (R00586, EC 2.3.1.30). Catalysed by serine O-acetyltransferase: LWC08_07000, LWC08_10060.
2. O-Acetyl-L-serine + Hydrogen sulfide => L-Cysteine. O-Acetyl-L-serine + Hydrogen sulfide <=> L-Cysteine + Acetate (R00897, EC 2.5.1.47). Catalysed by cysteine synthase: cysK (LWC08_10055).

[Further reactions]
Adenylyl sulfate => 3'-Phosphoadenylyl sulfate. ATP + Adenylyl sulfate <=> ADP + 3'-Phosphoadenylyl sulfate (R00509, EC 2.7.1.25). Catalysed by adenylylsulfate kinase: LWC08_00715.
3'-Phosphoadenylyl sulfate => Adenylyl sulfate. 3'-Phosphoadenylyl sulfate + H2O <=> Adenylyl sulfate + Orthophosphate (R00508, EC 3.1.3.7). Catalysed by 3'(2'), 5'-bisphosphate nucleotidase: cysQ (LWC08_08840); bifunctional oligoribonuclease and PAP phosphatase NrnA: LWC08_05665.
Hydrogen sulfide => Polysulfide. n Hydrogen sulfide + n Quinone <=> Polysulfide + n Hydroquinone (R10152, EC 1.8.5.4). Catalysed by sulfide:quinone oxidoreductase: LWC08_01240.
Thiosulfate <=> Hydrogen sulfide + Sulfite. Thiosulfate + Menaquinol <=> Sulfite + Hydrogen sulfide + Menaquinone (R10149, EC 1.8.5.5). Catalysed by thiosulfate reductase / polysulfide reductase chain A: LWC08_08725.
Trithionate + HO- + NAD+ + 2 H2O <=> 3 HSO3- + NADH + H+ (R00295, EC 1.8.1.22). Catalysed by dissimilatory sulfite reductase alpha subunit: dsrA; dissimilatory sulfite reductase beta subunit: dsrB.

[Other genes on the map]
LWC08_02305: ATP-binding cassette domain-containing protein [K15555; EC 7.6.2.14]

[Modules complete in this genome]
Cysteine biosynthesis, serine => cysteine (M00021)
Dissimilatory sulfate reduction, sulfate => H2S (M00596)
